Rubisco shunt in Scytosiphon promiscuus
Subsystem of 16bestgem Scytosiphon promiscuus MALE, a genome-scale metabolic model of Scytosiphon promiscuus. It holds 10 reactions and 39 genes.

- 2-phospho-D-glycerate ⇌ phosphoenolpyruvate + H2O in the cytosol. 2-Phospho-D-glycerate hydro-lyase, encoded by (S_promiscuus_M_contig14_2866_1) or (S_promiscuus_M_contig4_12123_1) or (S_promiscuus_M_contig13_2275_1) or (S_promiscuus_M_contig30_9597_1).
- H+ + phosphoenolpyruvate + ADP → pyruvate + ATP in the cytosol. ATP:pyruvate O2-phosphotransferase, encoded by (S_promiscuus_M_contig14_2867_1) or (S_promiscuus_M_contig42_13280_1) or (S_promiscuus_M_contig3_9101_1) or (S_promiscuus_M_contig5_14930_1) or (S_promiscuus_M_contig1_561_1).
- 2-phospho-D-glycerate ⇌ 3-phospho-D-glycerate in the cytosol. phosphoglycerate mutase, encoded by (S_promiscuus_M_contig9_19031_1) or (S_promiscuus_M_contig3_8798_1) or (S_promiscuus_M_contig3_9419_1 and S_promiscuus_M_contig3_9418_1) or (S_promiscuus_M_contig26_7517_1) or (S_promiscuus_M_contig39_11801_1) or (S_promiscuus_M_contig1_509_1) or (S_promiscuus_M_contig52_15290_1) or (S_promiscuus_M_contig59_15895_1) or (S_promiscuus_M_contig31_9927_1) or (S_promiscuus_M_contig36_11178_1) or (S_promiscuus_M_contig14_2893_1) or (S_promiscuus_M_contig9_19121_1).
- D-sedoheptulose 7-phosphate + D-glyceraldehyde 3-phosphate ⇌ D-ribose 5-phosphate + D-xylulose 5-phosphate in the cytosol. Sedoheptulose-7-phosphate:D-glyceraldehyde-3-phosphate, encoded by (S_promiscuus_M_contig11_1412_1) or (S_promiscuus_M_contig11_1393_1) or (S_promiscuus_M_contig2_5094_1) or (S_promiscuus_M_contig8_18413_1) or (S_promiscuus_M_contig25_7372_1).
- D-ribose 5-phosphate ⇌ D-ribulose 5-phosphate in the cytosol. D-Ribose-5-phosphate ketol-isomerase, encoded by (S_promiscuus_M_contig22_6301_1) or (S_promiscuus_M_contig5_14817_1) or (S_promiscuus_M_contig3_9276_1).
- D-ribulose 5-phosphate + ATP ⇌ H+ + D-ribulose-1,5-bisphosphate + ADP in the cytosol. ATP:D-ribulose-5-phosphate 1-phosphotransferase, encoded by S_promiscuus_M_contig13_2265_1.
- D-ribulose-1,5-bisphosphate + CO2 + H2O → 2 3-phospho-D-glycerate + 2 H+ in the cytosol. D-Ribulose 1,5-bisphosphate carboxy-lyase (dimerizing), encoded by (S_promiscuus_M_contig4_12523_1) or (S_promiscuus_M_contig3_8869_1) or (S_promiscuus_M_contig42_13218_1).
- D-ribulose 5-phosphate ⇌ D-xylulose 5-phosphate in the cytosol. D-Ribulose-5-phosphate 3-epimerase, encoded by (S_promiscuus_M_contig13_2267_1) or (S_promiscuus_M_contig24_7164_1) or (S_promiscuus_M_contig3_8909_1) or (S_promiscuus_M_contig24_7164_1 and S_promiscuus_M_contig13_2267_1).
- D-erythrose 4-phosphate + D-xylulose 5-phosphate ⇌ β-D-fructofuranose 6-phosphate + D-glyceraldehyde 3-phosphate in the cytosol. D-Fructose 6-phosphate:D-glyceraldehyde-3-phosphate glycolaldehyde transferase, encoded by (S_promiscuus_M_contig8_18413_1) or (S_promiscuus_M_contig11_1393_1) or (S_promiscuus_M_contig2_5094_1) or (S_promiscuus_M_contig11_1412_1) or (S_promiscuus_M_contig25_7372_1).
- D-sedoheptulose 7-phosphate + D-glyceraldehyde 3-phosphate ⇌ β-D-fructofuranose 6-phosphate + D-erythrose 4-phosphate in the cytosol. Sedoheptulose-7-phosphate:D-glyceraldehyde-3-phosphate, encoded by (S_promiscuus_M_contig2_4721_1) or (S_promiscuus_M_contig3_9199_1) or (S_promiscuus_M_contig2_4721_1 and S_promiscuus_M_contig3_9199_1).